Reactions with no subsystem in Prevotella aurantiaca JCM 15754
Subsystem of AGORA2 Prevotella aurantiaca JCM 15754, a genome-scale metabolic model of Prevotella aurantiaca JCM 15754, version 2.01. It holds 1 reaction.

1. bio1
   0.0079397 10-Formyltetrahydrofolate + 0.0079397 2-Demethylmenaquinone 8 + 0.0079397 5-Methyltetrahydrofolate + 0.0079397 acyl carrier protein + 0.0018061 Peptidoglycan polymer (n subunits) + 0.0079397 Adenosylcobalamin + 0.26756 L-alanine + 0.0079397 S-Adenosyl-L-methionine + 0.1934 L-arginine + 0.14833 L-asparagine + 0.14833 L-aspartate + 41.2914 ATP + 0.0079397 calcium(2+) + 0.0079397 Chloride + 0.0085871 cardiolipin (tetraoctadecanoyl, n-C18:0) + 0.0085871 cardiolipin (14-methyl-hexadecanoyl, anteiso-C17) + 0.0085871 cardiolipin (15-methyl-hexadecanoyl, iso-C17) + 0.0079397 Coenzyme A + 0.0079397 Co2+ + 0.025039 core oligosaccharide lipid A + 0.026124 CTP + 0.0079397 Cu2+ + 0.056954 L-cysteine + 0.016421 dATP + 0.010455 dCTP + 0.010455 dGTP + DNA replication + 0.02504 dTDP-L-rhamnose + 0.016421 dTTP + 0.0079397 Flavin adenine dinucleotide oxidized + 0.0079397 Fe2+ + 0.0079397 Fe3+ + 0.261 L-glutamine + 0.261 L-glutamate + 0.40933 Glycine + 0.0079397 Reduced glutathione + 0.042403 GTP + 41.257 proton + 0.081948 L-histidine + 0.27043 L-isoleucine + 0.0079397 potassium + 0.02504 KDO(2)-lipid IV(A) with laurate + 0.34746 L-leucine + 0.3237 L-lysine + 0.1135 L-methionine + 0.0079397 magnesium + 0.0079397 Mn2+ + 0.0079397 Menaquinone 8 + 0.0079397 Nicotinamide adenine dinucleotide + 0.0079397 Nicotinamide adenine dinucleotide phosphate + 0.0085871 phosphatidylethanolamine (dioctadecanoyl, n-C18:0) + 0.0085871 Phosphatidylethanolamine (14-methyl-hexadecanoyl, anteiso-C17) + 0.0085871 Phosphatidylethanolamine (15-methyl-hexadecanoyl, iso-C17) + 0.0085871 Phosphatidylglycerol (dioctadecanoyl, n-C18:0) + 0.0085871 Phosphatidylglycerol (14-methyl-hexadecanoyl, anteiso-C17) + 0.0085871 Phosphatidylglycerol (15-methyl-hexadecanoyl, iso-C17) + 0.17619 L-phenylalanine + 0.0079397 Protoheme + 0.16103 L-proline + Protein biosynthesis + 0.0079397 Putrescine + 0.0079397 Pyridoxal 5-phosphate + 0.0079397 Ubiquinone-8 + 0.0079397 Riboflavin + RNA transcription + 0.21675 L-serine + 0.0079397 Siroheme + 0.0079397 sulfate + 0.0079397 Spermidine + 0.0079397 5,6,7,8-Tetrahydrofolate + 0.0079397 Thiamine diphosphate + 0.18684 L-threonine + 0.054496 L-tryptophan + 0.11104 L-tyrosine + 0.0018061 Undecaprenyl diphosphate + 0.028225 UTP + 0.30772 L-valine + 0.0079397 Zinc -> 0.0072242 Peptidoglycan polymer (n-1 subunits) + 41.257 ADP + 0.0079397 apoprotein + Produced biomass + 0.0079397 Cobinamide + 0.0079397 5,6-Dimethylbenzimidazole + 45.354 Water + 41.2491 hydrogenphosphate + 0.1849 Diphosphate  (cytoplasm)